Ectoine biosynthesis in Candidatus Macondimonas diazotrophica

Class: Amine and polyamine biosynthesis. Proteins placed by automatic annotation (unreviewed entries).

Sub-pathway: L-ectoine from L-aspartate 4-semialdehyde
Step 1 of 3: diaminobutyrate--2-oxoglutarate transaminase (EC 2.6.1.76). Genes: ectB (E4680_10925, A0A4Z0F6D7)
  L-2,4-diaminobutanoate + 2-oxoglutarate = L-aspartate 4-semialdehyde + L-glutamate [RHEA:11160]
Step 2 of 3: diaminobutyrate acetyltransferase (EC 2.3.1.178). Genes: ectA (E4680_10920, A0A4Z0F6M9)
  L-2,4-diaminobutanoate + acetyl-CoA = (2S)-4-acetamido-2-aminobutanoate + CoA + H(+) [RHEA:16901]
Step 3 of 3: ectoine synthase (EC 4.2.1.108). Genes: ectC (E4680_10930, A0A4Z0F8H3)
  (2S)-4-acetamido-2-aminobutanoate = L-ectoine + H2O [RHEA:17281]
